# Cellular respiration > glycolysis > cytosolic glycolysis > glyceraldehyde 3-phosphate dehydrogenase activities > NADP-dependent glyceraldehyde 3-phosphate dehydrogenase

Organism: Avicennia marina
Source: MapMan bin assignment (PLAZA 5.0)

Genes assigned to this bin (1):
- MSTRG.6131

Identifier: 2.1.1.4.2
Parent bin: Cellular respiration > glycolysis > cytosolic glycolysis > glyceraldehyde 3-phosphate dehydrogenase activities
